Pathway: Inositol phosphate metabolism - Phreatobacter cathodiphilus
KEGG pathway phr00562
Organism: Phreatobacter cathodiphilus (Prokaryotes > Bacteria > Alphaproteobacteria > Phreatobacter)
The steps and any description are KEGG's general ones. This genome's genes are matched to them by orthology.
Class: Metabolism > Carbohydrate metabolism

Reactions:
- 1D-myo-Inositol 3-phosphate => myo-Inositol. 1D-myo-Inositol 3-phosphate + H2O <=> myo-Inositol + Orthophosphate (R01187, EC 3.1.3.25). Catalysed by myo-inositol-1(or 4)-monophosphatase: C6569_03700, C6569_18555.
- Inositol 1-phosphate => myo-Inositol. Inositol 1-phosphate + H2O <=> myo-Inositol + Orthophosphate (R01185, EC 3.1.3.25). Catalysed by myo-inositol-1(or 4)-monophosphatase: C6569_03700, C6569_18555.
- 3-Oxopropanoate => Acetyl-CoA. 3-Oxopropanoate + CoA + NAD+ <=> Acetyl-CoA + CO2 + NADH + H+ (R00705, EC 1.2.1.18, 1.2.1.27). Catalysed by malonate-semialdehyde dehydrogenase (acetylating) / methylmalonate-semialdehyde dehydrogenase: mmsA (C6569_06790).
- 3-Oxopropanoate => Acetyl-CoA. 3-Oxopropanoate + CoA + NADP+ <=> Acetyl-CoA + CO2 + NADPH + H+ (R00706, EC 1.2.1.18). Catalysed by malonate-semialdehyde dehydrogenase (acetylating) / methylmalonate-semialdehyde dehydrogenase: mmsA.
- Glycerone phosphate => D-Glyceraldehyde 3-phosphate. D-Glyceraldehyde 3-phosphate <=> Glycerone phosphate (R01015, EC 5.3.1.1). Catalysed by triosephosphate isomerase (TIM): C6569_09110.
- myo-Inositol 4-phosphate => myo-Inositol. myo-Inositol 4-phosphate + H2O <=> myo-Inositol + Orthophosphate (R01186, EC 3.1.3.25). Catalysed by myo-inositol-1(or 4)-monophosphatase: C6569_03700, C6569_18555.
- D-Glucose 6-phosphate <=> 1D-myo-Inositol 3-phosphate (R07324, EC 5.5.1.4). Catalysed by myo-inositol-1-phosphate synthase: C6569_01035.
